Pathway: Mismatch repair - Aeromicrobium senzhongii
KEGG pathway asez03430
Organism: Aeromicrobium senzhongii (Prokaryotes > Bacteria > Actinomycetota > Aeromicrobium)
Derived from the reference map by orthology, which does not show that the pathway is active here.
Class: Genetic Information Processing > Replication and repair

## Genes
* pcrA (H9L21_12880): DNA helicase PcrA [K03657; EC 5.6.2.4]
* H9L21_11525: ATP-dependent DNA helicase UvrD2 [K03657; EC 5.6.2.4]
* H9L21_11550: ATP-dependent helicase [K03657; EC 5.6.2.4]
* H9L21_03775: exodeoxyribonuclease VII large subunit [K03601; EC 3.1.11.6]
* H9L21_03770: exodeoxyribonuclease VII small subunit [K03602; EC 3.1.11.6]
* H9L21_15115: single-stranded DNA-binding protein [K03111]
* H9L21_09810: single-stranded DNA-binding protein [K03111]
* dnaE (H9L21_06110): DNA polymerase III subunit alpha [K02337; EC 2.7.7.7]
* dnaN (H9L21_00010): DNA polymerase III subunit beta [K02338; EC 2.7.7.7]
* H9L21_00585: DNA polymerase III subunit gamma and tau [K02343; EC 2.7.7.7]
* holA (H9L21_04910): DNA polymerase III subunit delta [K02340; EC 2.7.7.7]
* H9L21_01010: DNA polymerase III subunit delta' [K02341; EC 2.7.7.7]
* H9L21_01605: hypothetical protein [K02342; EC 2.7.7.7]
* H9L21_05890: DEDD exonuclease domain-containing protein [K02342; EC 2.7.7.7]
* ligA (H9L21_10060): NAD-dependent DNA ligase LigA [K01972; EC 6.5.1.2]
